Pathway: Carbon fixation in photosynthetic organisms - Geoglobus ahangari
KEGG pathway gah00710
Organism: Geoglobus ahangari (Prokaryotes > Archaea > Methanobacteriota > Geoglobus)
Derived from the reference map by orthology, which does not show that the pathway is active here.
Class: Metabolism > Energy metabolism

CAM (Crassulacean acid metabolism), dark (module M00168, complete in this genome):
1. Phosphoenolpyruvate + CO2 => Oxaloacetate. Orthophosphate + Oxaloacetate <=> H2O + Phosphoenolpyruvate + CO2 (R00345, EC 4.1.1.31). Catalysed by phosphoenolpyruvate carboxylase: GAH_01652.
2. Oxaloacetate => (S)-Malate. (S)-Malate + NAD+ <=> Oxaloacetate + NADH + H+ (R00342, EC 1.1.1.37). Catalysed by malate dehydrogenase: GAH_00039.

Reductive pentose phosphate cycle (Calvin cycle) (module M00165, partly present):
1. CO2 + D-Ribulose 1,5-bisphosphate => 3-Phospho-D-glycerate. D-Ribulose 1,5-bisphosphate + CO2 + H2O <=> 2 3-Phospho-D-glycerate (R00024, EC 4.1.1.39). Catalysed by ribulose-bisphosphate carboxylase large chain: GAH_00737.
2. 3-Phospho-D-glycerate => 3-Phospho-D-glyceroyl phosphate. ATP + 3-Phospho-D-glycerate <=> ADP + 3-Phospho-D-glyceroyl phosphate (R01512, EC 2.7.2.3). Catalysed by phosphoglycerate kinase: GAH_01571.
3. 3-Phospho-D-glyceroyl phosphate => D-Glyceraldehyde 3-phosphate. D-Glyceraldehyde 3-phosphate + Orthophosphate + NAD+ <=> 3-Phospho-D-glyceroyl phosphate + NADH + H+ (R01061, EC 1.2.1.59). Catalysed by glyceraldehyde-3-phosphate dehydrogenase (NAD(P)+) (phosphorylating): GAH_01734. Alternatively: D-Glyceraldehyde 3-phosphate + Orthophosphate + NADP+ <=> 3-Phospho-D-glyceroyl phosphate + NADPH + H+ (R01063, EC 1.2.1.59). Catalysed by glyceraldehyde-3-phosphate dehydrogenase (NAD(P)+) (phosphorylating): GAH_01734.
4. D-Glyceraldehyde 3-phosphate <=> Glycerone phosphate (R01015, EC 5.3.1.1). Catalysed by triosephosphate isomerase (TIM): GAH_00576.
5. D-Glyceraldehyde 3-phosphate + Glycerone phosphate => D-Fructose 1,6-bisphosphate. D-Fructose 1,6-bisphosphate <=> Glycerone phosphate + D-Glyceraldehyde 3-phosphate (R01068, EC 4.1.2.13). Catalysed by fructose-bisphosphate aldolase, class I: GAH_01751.
6. D-Fructose 1,6-bisphosphate => D-Fructose 6-phosphate. Reaction R00762. No gene is listed for this step.
7. D-Fructose 6-phosphate + D-Glyceraldehyde 3-phosphate => D-Erythrose 4-phosphate + D-Xylulose 5-phosphate. Reaction R01067. No gene is listed for this step.
8. D-Erythrose 4-phosphate + Glycerone phosphate => Sedoheptulose 1,7-bisphosphate. Sedoheptulose 1,7-bisphosphate <=> Glycerone phosphate + D-Erythrose 4-phosphate (R01829, EC 4.1.2.13). Catalysed by fructose-bisphosphate aldolase, class I: GAH_01751.
9. From the product of step 7: D-Erythrose 4-phosphate + D-Fructose 6-phosphate => Sedoheptulose 7-phosphate + D-Glyceraldehyde 3-phosphate. Reaction R08575. No gene is listed for this step.
10. From the product of step 8: Sedoheptulose 1,7-bisphosphate => Sedoheptulose 7-phosphate. Reaction R01845. No gene is listed for this step.
11. Sedoheptulose 7-phosphate + D-Glyceraldehyde 3-phosphate => D-Ribose 5-phosphate + D-Xylulose 5-phosphate. Reaction R01641. No gene is listed for this step.
12. D-Ribose 5-phosphate <=> D-Ribulose 5-phosphate (R01056, EC 5.3.1.6). Catalysed by ribose 5-phosphate isomerase A: GAH_00131.
13. From the product of step 11: D-Xylulose 5-phosphate => D-Ribulose 5-phosphate. Reaction R01529. No gene is listed for this step.
14. D-Ribulose 5-phosphate => D-Ribulose 1,5-bisphosphate. ATP + D-Ribulose 5-phosphate <=> ADP + D-Ribulose 1,5-bisphosphate (R01523, EC 2.7.1.19). Catalysed by phosphoribulokinase: GAH_01796.

Modules complete in this genome:
* CAM (Crassulacean acid metabolism), dark (M00168)
